MapMan bin: Protein translocation > chloroplast > thylakoid membrane Sec1 translocation system
Species: Dioscorea dumetorum
Database: MapMan bin assignment (PLAZA 5.0)
Identifier: 23.1.5
Parent bin: Protein translocation > chloroplast
Child terms with annotated genes: Protein translocation > chloroplast > thylakoid membrane Sec1 translocation system > component SecA1 (1); Protein translocation > chloroplast > thylakoid membrane Sec1 translocation system > component SecY1 (2); Protein translocation > chloroplast > thylakoid membrane Sec1 translocation system > component SecE1 (2)

Protein translocation > chloroplast > thylakoid membrane Sec1 translocation system > component SecA1 (1):
DDU272G0184

Protein translocation > chloroplast > thylakoid membrane Sec1 translocation system > component SecY1 (2):
- DDU586G0014
- DDU775G0264

Protein translocation > chloroplast > thylakoid membrane Sec1 translocation system > component SecE1 (2):
DDU500G0213, DDU757G0015
